A KEGG organism pathway
Organism: Corynebacterium crudilactis (Prokaryotes > Bacteria > Actinomycetota > Corynebacterium)
Genes are placed on KEGG's reference pathway by orthology. The organism may not use every step.

[Reactions]
L-Asparagine => L-Aspartate. L-Asparagine + H2O <=> L-Aspartate + Ammonia (R00485, EC 3.5.1.1). Catalysed by L-asparaginase: ccrud_09380.
3-Cyano-L-alanine => gamma-Glutamyl-beta-cyanoalanine. 3-Cyano-L-alanine + L-Glutamate <=> gamma-Glutamyl-beta-cyanoalanine + H2O (R03970, EC 2.3.2.2). Catalysed by gamma-glutamyltranspeptidase / glutathione hydrolase: ccrud_04735.
3-Aminopropiononitrile => gamma-Glutamyl-beta-aminopropiononitrile. 3-Aminopropiononitrile + L-Glutamate <=> gamma-Glutamyl-beta-aminopropiononitrile + H2O (R03971, EC 2.3.2.2). Catalysed by gamma-glutamyltranspeptidase / glutathione hydrolase: ccrud_04735.
Dhurrin => (S)-4-Hydroxymandelonitrile. Dhurrin + H2O <=> (S)-4-Hydroxymandelonitrile + beta-D-Glucose (R10035, EC 3.2.1.21). Catalysed by beta-glucosidase: ccrud_01650.
Glycine <=> L-Serine. 5,10-Methylenetetrahydrofolate + Glycine + H2O <=> Tetrahydrofolate + L-Serine (R00945, EC 2.1.2.1). Catalysed by glycine hydroxymethyltransferase: ccrud_04895.
Prunasin => Mandelonitrile. Prunasin + H2O <=> Mandelonitrile + D-Glucose (R02558, EC 3.2.1.21). Catalysed by beta-glucosidase: ccrud_01650.
Amygdalin => Prunasin. Prunasin + D-Glucose <=> Amygdalin + H2O (R02985, EC 3.2.1.21). Catalysed by beta-glucosidase: ccrud_01650.
Lotaustralin => (2R)-2-Hydroxy-2-methylbutanenitrile. Lotaustralin + H2O <=> (2R)-2-Hydroxy-2-methylbutanenitrile + beta-D-Glucose (R10039, EC 3.2.1.21). Catalysed by beta-glucosidase: ccrud_01650.
Linamarin => Acetone cyanohydrin. Linamarin + H2O <=> Acetone cyanohydrin + beta-D-Glucose (R10040, EC 3.2.1.21). Catalysed by beta-glucosidase: ccrud_01650.

Name of this pathway: Cyanoamino acid metabolism - Corynebacterium crudilactis
KEGG pathway ccjz00460
Class: Metabolism > Metabolism of other amino acids
